Organism: Jiangella anatolica. Proteins placed by automatic annotation (unreviewed entries).

Sub-pathway: XMP from IMP
Step 1 of 1: IMP dehydrogenase (EC 1.1.1.205). Genes: guaB (C1I92_12730, A0A2W2CCR7)
  IMP + NAD(+) + H2O = XMP + NADH + H(+) [RHEA:11708]

Pathway: XMP biosynthesis via de novo pathway (purine metabolism) in Jiangella anatolica.
